A KEGG organism pathway
Organism: Methylocystis heyeri (Prokaryotes > Bacteria > Alphaproteobacteria > Methylocystis)
Derived from the reference map by orthology, which does not show that the pathway is active here.
Only part of this genome's gene assignments is listed here.

[Reactions]
- Dihydroceramide => N-Acylsphingosine. Dihydroceramide + 2 Ferrocytochrome b5 + Oxygen + 2 H+ <=> N-Acylsphingosine + 2 Ferricytochrome b5 + 2 H2O (R06519, EC 1.14.19.17). Catalysed by sphingolipid 4-desaturase/C4-monooxygenase: H2LOC_006045.
- N-Acylsphingosine => Glucosylceramide. UDP-glucose + N-Acylsphingosine <=> UDP + Glucosylceramide (R01497, EC 2.4.1.80). Catalysed by ceramide glucosyltransferase: H2LOC_001830, H2LOC_002890, H2LOC_016565.

The pathway described above: Sphingolipid metabolism - Methylocystis heyeri
KEGG pathway mhey00600
Class: Metabolism > Lipid metabolism
